AGORA2 Erysipelotrichaceae bacterium 6 1 45: Ubiquinone and other terpenoid-quinone biosynthesis
Organism: Erysipelotrichaceae bacterium 6 1 45
14 reactions and 1 gene.

1. Chorismate pyruvate lyase, EC 4.1.3.40
   chorismate => 4-hydroxybenzoate + Pyruvate  (cytosol)

2. Hydroxybenzoate octaprenyltransferase, EC 2.5.1.39
   4-hydroxybenzoate + all-trans-Octaprenyl diphosphate => 3-Octaprenyl-4-hydroxybenzoate + Diphosphate  (cytosol)

3. Octaprenyl-hydroxybenzoate decarboxylase, EC 4.1.1.-
   3-Octaprenyl-4-hydroxybenzoate + H+ => 2-Octaprenylphenol + CO2  (cytosol)

4. 2-Octaprenylphenol hydroxylase (anaerobic)
   2-Octaprenylphenol + 2 ATP + 3 H2O + NAD+ => 2-Octaprenyl-6-hydroxyphenol + 2 ADP + 3 H+ + NADH + 2 phosphate  (cytosol)

5. 2-octaprenyl-6-hydroxyphenol methylase, EC 2.1.1.222, 2.1.1.64
   2-Octaprenyl-6-hydroxyphenol + S-Adenosyl-L-methionine => 2-Octaprenyl-6-methoxyphenol + S-Adenosyl-L-homocysteine + H+  (cytosol)

6. 2-octaprenyl-6-methoxyphenol hydroxylase (anaerobic), EC 1.14.13.-
   2-Octaprenyl-6-methoxyphenol + 2 ATP + 3 H2O + NAD+ => 2-Octaprenyl-6-methoxy-1,4-benzoquinol + 2 ADP + 3 H+ + NADH + 2 phosphate  (cytosol)

7. 2-Octaprenyl-6-methoxy-benzoquinol methylase, EC 2.1.1.201
   2-Octaprenyl-6-methoxy-1,4-benzoquinol + S-Adenosyl-L-methionine => 2-Octaprenyl-3-methyl-6-methoxy- 1,4-benzoquinol + S-Adenosyl-L-homocysteine + H+  (cytosol)

8. 2-Octaprenyl-3-methyl-6-methoxy-1,4-benzoquinol hydroxylase (anaerobic), EC 1.14.13.-
   2-Octaprenyl-3-methyl-6-methoxy- 1,4-benzoquinol + 2 ATP + 3 H2O + NAD+ => 2-Octaprenyl-3-methyl-5-hydroxy-6-methoxy-1,4-benzoquinol + 2 ADP + 3 H+ + NADH + 2 phosphate  (cytosol)

9. 3-Dimethylubiquinonol 3-methyltransferase, EC 2.1.1.64
   2-Octaprenyl-3-methyl-5-hydroxy-6-methoxy-1,4-benzoquinol + S-Adenosyl-L-methionine => S-Adenosyl-L-homocysteine + H+ + Ubiquinol-8  (cytosol)

10. S-adenosylmethione:2-demthylmenaquinone methyltransferase (menaquinone 7), reversed, EC 2.1.1.163
   S-Adenosyl-L-homocysteine + H+ + Menaquinone 7 => 2-Demethylmenaquinone 7 + S-Adenosyl-L-methionine  (cytosol)

11. 1,4-dihydroxy-2-naphthoate polyprenyltransferase, EC 2.5.1.74
   2-Demethylmenaquinone 7 + CO2 + NADH + Diphosphate => 1,4-Dihydroxy-2-naphthoate + all-trans-Heptaprenyl diphosphate + NAD+  (cytosol)

12. 1,4-dihydroxy-2-naphthoate octaprenyltransferase, EC 2.5.1.74
   1,4-Dihydroxy-2-naphthoate + H+ + all-trans-Octaprenyl diphosphate => 2-Demethylmenaquinol 8 + CO2 + Diphosphate  (cytosol)

13. S-adenosylmethione:2-demthylmenaquinone methyltransferase (menaquinone 8)
   2-Demethylmenaquinone 8 + S-Adenosyl-L-methionine => S-Adenosyl-L-homocysteine + H+ + Menaquinone 8  (cytosol)
   Genes: HMPREF0981_RS04180

14. 2-heptaprenyl-1,4-naphthoquinone methyltransferase (EC 2.1.1.163), EC 2.1.1.-
   S-Adenosyl-L-methionine + Demethylphylloquinone <=> S-Adenosyl-L-homocysteine + H+ + phylloquinone  (cytosol)
   Genes: HMPREF0981_RS04180